Organism: Bartonella callosciuri. Proteins placed by automatic annotation (unreviewed entries).

Member: thymidylate synthase (EC 2.1.1.45). Genes: thyA (HNQ69_000239, A0A840NT56)
  dUMP + (6R)-5,10-methylene-5,6,7,8-tetrahydrofolate = 7,8-dihydrofolate + dTMP [RHEA:12104]

Pathway: dTTP biosynthesis (pyrimidine metabolism) in Bartonella callosciuri.
